Adenosylcobalamin biosynthesis in Shimia marina

Class: Cofactor biosynthesis. Proteins placed by automatic annotation (unreviewed entries).

Sub-pathway: cob(II)yrinate a,c-diamide from precorrin-2 (aerobic route)
Step 9 of 10: hydrogenobyrinic acid a,c-diamide synthase (glutamine-hydrolyzing) (EC 6.3.5.9). Genes: cobB_1 (SHM7688_02637, A0A0P1ES95)
  hydrogenobyrinate + 2 L-glutamine + 2 ATP + 2 H2O = hydrogenobyrinate a,c-diamide + 2 L-glutamate + 2 ADP + 2 phosphate + 2 H(+) [RHEA:12544]

Sub-pathway: adenosylcobalamin from cob(II)yrinate a,c-diamide
Step 2 of 7: corrinoid adenosyltransferase (EC 2.5.1.17). Genes: SHM7688_00389 (A0A0P1FBY6), cobO (SHM7688_02649, A0A0P1FGQ3)
  2 cob(II)alamin + reduced [electron-transfer flavoprotein] + 2 ATP = 2 adenosylcob(III)alamin + 2 triphosphate + oxidized [electron-transfer flavoprotein] + 3 H(+) [RHEA:28671]
  2 cob(II)yrinate a,c diamide + reduced [electron-transfer flavoprotein] + 2 ATP = 2 adenosylcob(III)yrinate a,c-diamide + 2 triphosphate + oxidized [electron-transfer flavoprotein] + 3 H(+) [RHEA:11528]
Step 5 of 7: adenosylcobinamide-phosphate guanylyltransferase (EC 2.7.7.62); adenosylcobinamide kinase (EC 2.7.1.156). Genes: cobP (SHM7688_03804, A0A0P1EV77)
  adenosylcob(III)inamide phosphate + GTP + H(+) = adenosylcob(III)inamide-GDP + diphosphate [RHEA:22712]
  adenosylcob(III)inamide + ATP = adenosylcob(III)inamide phosphate + ADP + H(+) [RHEA:15769]
  adenosylcob(III)inamide + GTP = adenosylcob(III)inamide phosphate + GDP + H(+) [RHEA:15765]
Step 7 of 7: adenosylcobinamide-GDP ribazoletransferase (EC 2.7.8.26). Genes: cobS_2 (SHM7688_02746, A0A0P1ES08)
  alpha-ribazole 5'-phosphate + adenosylcob(III)inamide-GDP = adenosylcob(III)alamin 5'-phosphate + GMP + H(+) [RHEA:23560]
  alpha-ribazole + adenosylcob(III)inamide-GDP = adenosylcob(III)alamin + GMP + H(+) [RHEA:16049]

Not placed at a step:
Other members. Genes: cobL (SHM7688_02640, A0A0N7LSB9), cobJ (SHM7688_02642, A0A0P1ERQ4), cobQ (SHM7688_02653, A0A0P1ERR6), cobK (SHM7688_02641, A0A0P1ESC5), cobI (SHM7688_02643, A0A0P1ESN9), cobH (SHM7688_02644, A0A0P1ESQ3), cobD (SHM7688_03403, A0A0P1EUY4)
